Pathway: Histidine metabolism - Anoxybacillus flavithermus
KEGG pathway afl00340
Organism: Anoxybacillus flavithermus (Prokaryotes > Bacteria > Bacilli > Anoxybacillus)
Projected from a reference pathway through KEGG orthologs, so not all of it need apply to this organism.
Class: Metabolism > Amino acid metabolism

Histidine biosynthesis, PRPP => histidine (module M00026, complete in this genome)
1) 5-Phospho-alpha-D-ribose 1-diphosphate <=> 1-(5-Phospho-D-ribosyl)-ATP. 1-(5-Phospho-D-ribosyl)-ATP + Diphosphate <=> ATP + 5-Phospho-alpha-D-ribose 1-diphosphate (R01071, EC 2.4.2.17). Catalysed by ATP phosphoribosyltransferase: hisG (Aflv_2536); ATP phosphoribosyltransferase regulatory subunit: hisZ (Aflv_2537).
2) 1-(5-Phospho-D-ribosyl)-ATP => Phosphoribosyl-AMP. 1-(5-Phospho-D-ribosyl)-ATP + H2O <=> Phosphoribosyl-AMP + Diphosphate (R04035, EC 3.6.1.31). Catalysed by phosphoribosyl-AMP cyclohydrolase / phosphoribosyl-ATP pyrophosphohydrolase: hisI (Aflv_2530).
3) Phosphoribosyl-AMP => 5-(5-Phospho-D-ribosylaminoformimino)-1-(5-phosphoribosyl)-imidazole-4-carboxamide. Phosphoribosyl-AMP + H2O <=> 5-(5-Phospho-D-ribosylaminoformimino)-1-(5-phosphoribosyl)-imidazole-4-carboxamide (R04037, EC 3.5.4.19). Catalysed by phosphoribosyl-AMP cyclohydrolase / phosphoribosyl-ATP pyrophosphohydrolase: hisI.
4) 5-(5-Phospho-D-ribosylaminoformimino)-1-(5-phosphoribosyl)-imidazole-4-carboxamide <=> N-(5'-Phospho-D-1'-ribulosylformimino)-5-amino-1-(5''-phospho-D-ribosyl)-4-imidazolecarboxamide (R04640, EC 5.3.1.16). Catalysed by phosphoribosylformimino-5-aminoimidazole carboxamide ribotide isomerase: hisA (Aflv_2532).
5) N-(5'-Phospho-D-1'-ribulosylformimino)-5-amino-1-(5''-phospho-D-ribosyl)-4-imidazolecarboxamide => D-erythro-1-(Imidazol-4-yl)glycerol 3-phosphate. N-(5'-Phospho-D-1'-ribulosylformimino)-5-amino-1-(5''-phospho-D-ribosyl)-4-imidazolecarboxamide + L-Glutamine <=> D-erythro-1-(Imidazol-4-yl)glycerol 3-phosphate + 1-(5'-Phosphoribosyl)-5-amino-4-imidazolecarboxamide + L-Glutamate (R04558, EC 4.3.2.10). Catalysed by imidazole glycerol-phosphate synthase subunit HisF: hisF (Aflv_2531); imidazole glycerol-phosphate synthase subunit HisH: hisH (Aflv_2533).
6) D-erythro-1-(Imidazol-4-yl)glycerol 3-phosphate => 3-(Imidazol-4-yl)-2-oxopropyl phosphate. D-erythro-1-(Imidazol-4-yl)glycerol 3-phosphate <=> 3-(Imidazol-4-yl)-2-oxopropyl phosphate + H2O (R03457, EC 4.2.1.19). Catalysed by imidazoleglycerol-phosphate dehydratase: hisB (Aflv_2534).
7) 3-(Imidazol-4-yl)-2-oxopropyl phosphate <=> L-Histidinol phosphate. L-Histidinol phosphate + 2-Oxoglutarate <=> 3-(Imidazol-4-yl)-2-oxopropyl phosphate + L-Glutamate (R03243, EC 2.6.1.9). Catalysed by histidinol-phosphate aminotransferase: hisC (Aflv_1107).
8) L-Histidinol phosphate => L-Histidinol. L-Histidinol phosphate + H2O <=> L-Histidinol + Orthophosphate (R03013, EC 3.1.3.15). Catalysed by histidinol-phosphatase (PHP family): hisJ (Aflv_0468), hisJ (Aflv_1054).
9) L-Histidinol => L-Histidinal. L-Histidinol + NAD+ <=> L-Histidinal + NADH + H+ (R03012, EC 1.1.1.23). Catalysed by histidinol dehydrogenase: hisD (Aflv_2535).
10) L-Histidinal => L-Histidine. L-Histidinal + H2O + NAD+ <=> L-Histidine + NADH + H+ (R01163, EC 1.1.1.23). Catalysed by histidinol dehydrogenase: hisD.

Further reactions
* Imidazole-4-acetaldehyde => Imidazole-4-acetate. Imidazole-4-acetaldehyde + NAD+ + H2O <=> Imidazole-4-acetate + NADH + H+ (R04065, EC 1.2.1.3). Catalysed by aldehyde dehydrogenase (NAD+): Aflv_0271, dhaS (Aflv_1184).

Modules complete in this genome
* Histidine biosynthesis, PRPP => histidine (M00026)
